Valine, leucine, and isoleucine metabolism in Corynebacterium mastitidis DSM 44356
Subsystem of AGORA2 Corynebacterium mastitidis DSM 44356, a genome-scale metabolic model of Corynebacterium mastitidis DSM 44356, version 2.01. It holds 27 reactions and 16 genes.

- (R)-2,3-Dihydroxy-3-methylpentanoate + Nicotinamide adenine dinucleotide phosphate <-> (R)-3-Hydroxy-3-methyl-2-oxopentanoate + proton + Nicotinamide adenine dinucleotide phosphate - reduced in the cytosol. (R)-2,3-Dihydroxy-3-methylpentanoate:NADP+ oxidoreductase (EC 1.1.1.86), encoded by ilvC [B140_RS0106925].
- (S)-2-Aceto-2-hydroxybutanoate <-> (R)-3-Hydroxy-3-methyl-2-oxopentanoate in the cytosol. (S)-2-Aceto-2-hydroxybutanoate isomerase (EC 1.1.1.86, 5.4.99.3), encoded by ilvC [B140_RS0106925].
- (S)-3-Hydroxyisobutyryl-CoA + Water -> 3-hydroxy-2-methylpropanoate + Coenzyme A + proton in the cytosol. 3-hydroxyisobutyryl-CoA hydrolase (EC 3.1.2.4), encoded by B140_RS0109265.
- 3-hydroxy-2-methylpropanoate + Nicotinamide adenine dinucleotide -> 2-methyl-3-oxopropanoate + proton + Nicotinamide adenine dinucleotide - reduced in the cytosol. 3 hydroxyisobutyrate dehydrogenase (EC 1.1.1.31), encoded by B140_RS0102090.
- dihydrolipoamide + Isovaleryl-CoA <-> S-(2-Methylbutanoyl)-dihydrolipoamide + Coenzyme A in the cytosol. 3-methylbutanoyl-CoA:enzyme N6-(dihydrolipoyl)lysine (EC 2.3.1.168), encoded by sucB [B140_RS0101370].
- 2-methylbutanoyl-CoA(4-) + dihydrolipoamide <-> S-(2-Methylbutanoyl)-dihydrolipoamide + Coenzyme A in the cytosol. (S)-2-methylbutanoyl-CoA:enzyme N6-(dihydrolipoyl)lysine S-(2-methylbutanoyl)transferase (EC 2.3.1.168), encoded by sucB [B140_RS0101370].
- 2 isobutyryl-CoA(4-) + O2 -> 2 2-Methylprop-2-enoyl-CoA + 2 Water in the cytosol. acyl-CoA dehydrogenase (Isobutiryl-CoA) (EC 1.3.8.1), encoded by B140_RS0110535.
- (R)-2,3-Dihydroxy-3-methylbutanoate -> 3-methyl-2-oxobutanoate + Water in the cytosol. dihydroxy-acid dehydratase (2,3-dihydroxy-3-methylbutanoate) (EC 4.2.1.9), encoded by ilvD [B140_RS0106945].
- 3-Carboxy-3-hydroxy-4-methylpentanoate + Coenzyme A + proton <-> 3-methyl-2-oxobutanoate + Acetyl-CoA + Water in the cytosol. 3-methyl-2-oxobutanoate synthase (EC 2.3.3.13, 4.1.3.12), encoded by leuA [B140_RS0105085].
- 2-Oxoglutarate + L-valine <-> 3-methyl-2-oxobutanoate + L-glutamate in the cytosol. Valine Transaminase (EC 2.6.1.42, 2.6.1.6), encoded by B140_RS0101355.
- 2-Oxoglutarate + L-isoleucine <-> 3-methyl-2-oxopentanoate + L-glutamate in the cytosol. Isoleucine Transaminase (EC 2.6.1.42), encoded by B140_RS0101355.
- 3-methyl-2-oxopentanoate + Coenzyme A + Nicotinamide adenine dinucleotide -> 2-methylbutanoyl-CoA(4-) + Carbon dioxide + Nicotinamide adenine dinucleotide - reduced in the cytosol. 2-oxoisovalerate dehydrogenase (acylating; 3-methyl-2-oxopentanoate) (EC 1.2.1.25), no gene assigned.
- 2 2-methylbutanoyl-CoA(4-) + O2 -> 2 2-methylcrotonoyl-CoA(4-) + 2 Water in the cytosol. (S)-2-methylbutanoyl-CoA:oxygen 2,3-oxidoreductase (EC 1.3.8.1), encoded by B140_RS0110535.
- 2-Oxoglutarate + L-leucine <-> 4-methyl-2-oxopentanoate + L-glutamate in the cytosol. Leucine Transaminase (EC 2.6.1.42, 2.6.1.6, 2.6.1.67), encoded by B140_RS0101355.
- (R)-2,3-Dihydroxy-3-methylpentanoate -> 3-methyl-2-oxopentanoate + Water in the cytosol. Dihydroxy-acid dehydratase (2,3-dihydroxy-3-methylpentanoate) (EC 4.2.1.9), encoded by ilvD [B140_RS0106945].
- dihydrolipoamide + isobutyryl-CoA(4-) <-> S-(2-Methylpropanoyl)-dihydrolipoamide + Coenzyme A in the cytosol. 2-methylpropanoyl-coa[c]:enzyme N6-(dihydrolipoyl)lysine (EC 2.3.1.168), encoded by sucB [B140_RS0101370].
- 3-Carboxy-2-hydroxy-4-methylpentanoate + Nicotinamide adenine dinucleotide <-> 3-Carboxy-4-methyl-2-oxopentanoate + proton + Nicotinamide adenine dinucleotide - reduced in the cytosol. 3-isopropylmalate dehydrogenase (EC 1.1.1.85), encoded by B140_RS0106895.
- 3-Carboxy-2-hydroxy-4-methylpentanoate <-> 2-Isopropylmaleate + Water in the cytosol. 3-isopropylmalate dehydratase (EC 4.2.1.33), encoded by leuD [B140_RS0106825] or leuC [B140_RS0106830] or (leuC [B140_RS0106830] and leuD [B140_RS0106825]).
- 2-Isopropylmaleate + Water <-> 3-Carboxy-3-hydroxy-4-methylpentanoate in the cytosol. 2-isopropylmalate hydratase (EC 4.2.1.33), encoded by leuD [B140_RS0106825] or leuC [B140_RS0106830] or (leuD [B140_RS0106825] and leuC [B140_RS0106830]).
- (R)-2,3-Dihydroxy-3-methylbutanoate + Nicotinamide adenine dinucleotide phosphate <-> (S)-2-Acetolactate + proton + Nicotinamide adenine dinucleotide phosphate - reduced in the cytosol. ketol-acid reductoisomerase (2,3-dihydroxy-3-methylbutanoate) (EC 1.1.1.86), encoded by ilvC [B140_RS0106925].
- (S)-2-Acetolactate + Thiamine diphosphate <-> Hydroxy ethyl Thiamin diphosphate + Pyruvate in the cytosol. 2-Acetolactate pyruvate-lyase (carboxylating) (EC 2.2.1.6), encoded by ilvN [B140_RS0106930] and B140_RS12195.
- 2-Oxobutanoate + Hydroxy ethyl Thiamin diphosphate <-> (S)-2-Aceto-2-hydroxybutanoate + Thiamine diphosphate in the cytosol. (S)-2-Aceto-2-hydroxybutanoate pyruvate-lyase (carboxylating) (EC 2.2.1.6), encoded by ilvN [B140_RS0106930] and B140_RS12195.
- proton + Pyruvate + Thiamine diphosphate -> Carbon dioxide + Hydroxy ethyl Thiamin diphosphate in the cytosol. pyruvatethiamin diphosphate acetaldehydetransferase (EC 2.2.1.6), encoded by (ilvN [B140_RS0106930] and B140_RS12195) or aceE [B140_RS0101575].
- S-Acetyldihydrolipoamide + Thiamine diphosphate -> Hydroxy ethyl Thiamin diphosphate + lipoamide in the cytosol. Lipoamide synthase (EC 1.2.4.1), encoded by aceE [B140_RS0101575].
- (S)-2-Acetolactate <-> 2-Oxo-3-hydroxyisovalerate in the cytosol. (S)-2-Acetolactate isomerase (EC 5.4.99.3, 1.1.1.86), encoded by ilvC [B140_RS0106925].
- (R)-2,3-Dihydroxy-3-methylbutanoate + Nicotinamide adenine dinucleotide phosphate <-> 2-Oxo-3-hydroxyisovalerate + proton + Nicotinamide adenine dinucleotide phosphate - reduced in the cytosol. ketol-acid reductoisomerase (2,3-dihydroxy-3-methylbutanoate) (EC 1.1.1.86), encoded by ilvC [B140_RS0106925].
- 2-methylacetoacetyl-CoA(4-) + Coenzyme A -> Acetyl-CoA + Propanoyl-CoA in the cytosol. 2-Methylacetyl-CoA thiolase (EC 2.3.1.16), encoded by B140_RS0102095 or B140_RS0104795.

Genes: ilvC, sucB, B140_RS0109265, leuA, ilvN, B140_RS12195, aceE, B140_RS0110535, ilvD, B140_RS0102090, B140_RS0101355, B140_RS0106895, leuD, leuC, B140_RS0102095, B140_RS0104795